Organism: Acinetobacter tjernbergiae DSM 14971 = CIP 107465. Proteins placed by automatic annotation (unreviewed entries).

Member: ribonucleoside-diphosphate reductase (EC 1.17.4.1). Genes: F990_01232 (V2W895)
  a 2'-deoxyribonucleoside 5'-diphosphate + [thioredoxin]-disulfide + H2O = a ribonucleoside 5'-diphosphate + [thioredoxin]-dithiol [RHEA:23252]
Other members. Genes: F990_01235 (V2V1T5)

Pathway: DNA replication (genetic information processing) in Acinetobacter tjernbergiae DSM 14971 = CIP 107465.
